Fatty acids biosynthesis in Thermoflexus hugenholtzii

Genome GCF_018771565.1 (Chloroflexota); 11 of 15 orthologous groups present.

- AccC, Biotin carboxylase (COG0439; EC 6.3.4.14): KNN16_RS05595 (WP_303899752.1, 377 aa)
  N(6)-biotinyl-L-lysyl-[protein] + hydrogencarbonate + ATP = N(6)-carboxybiotinyl-L-lysyl-[protein] + ADP + phosphate + H(+)
- FabD, Malonyl CoA-acyl carrier protein transacylase (COG0331; EC 2.3.1.39): KNN16_RS05145 (WP_299287638.1, 315 aa)
  holo-[ACP] + malonyl-CoA = malonyl-[ACP] + CoA
- FabH, 3-oxoacyl-[acyl-carrier-protein] synthase III (COG0332; EC 2.3.1.41;EC 2.3.1.180): KNN16_RS07550 (WP_303900561.1, 340 aa), KNN16_RS09825 (WP_299284168.1, 377 aa), KNN16_RS13175 (WP_303897479.1, 391 aa)
  a fatty acyl-[ACP] + malonyl-[ACP] + H(+) = a 3-oxoacyl-[ACP] + holo-[ACP] + CO2; malonyl-[ACP] + acetyl-CoA + H(+) = 3-oxobutanoyl-[ACP] + CO2 + CoA
- FabG, 3-oxoacyl-[acyl-carrier-protein] reductase (COG1028; EC 1.1.1.100): KNN16_RS02245 (WP_303898471.1, 241 aa), KNN16_RS02620 (WP_303898590.1, 686 aa), KNN16_RS02805 (WP_303898644.1, 266 aa), KNN16_RS03900 (WP_299288181.1, 277 aa), KNN16_RS05005 (WP_299285321.1, 259 aa), KNN16_RS06725 (WP_303900245.1, 249 aa), KNN16_RS07565 (WP_303900567.1, 251 aa), KNN16_RS09325 (WP_299288082.1, 243 aa), KNN16_RS11355 (WP_299284424.1, 256 aa)
  a (3R)-hydroxyacyl-[ACP] + NADP(+) = a 3-oxoacyl-[ACP] + NADPH + H(+)
- FabI, Enoyl-[acyl-carrier-protein] reductase (COG0623; EC 1.3.1.9): KNN16_RS00035 (WP_303897938.1, 267 aa)
  a 2,3-saturated acyl-[ACP] + NAD(+) = a (2E)-enoyl-[ACP] + NADH + H(+)
- FabB, 3-oxoacyl-[acyl-carrier-protein] synthase (COG0304; EC 2.3.1.41): KNN16_RS08850 (WP_303896443.1, 440 aa), KNN16_RS09830 (WP_303896657.1, 415 aa), KNN16_RS10370 (WP_303896767.1, 415 aa)
  a fatty acyl-[ACP] + malonyl-[ACP] + H(+) = a 3-oxoacyl-[ACP] + holo-[ACP] + CO2
- PaaJ, Acetyl-CoA acetyltransferase (COG0183; EC 2.3.1.9): KNN16_RS11090 (WP_303896964.1, 411 aa), KNN16_RS11205 (WP_299283988.1, 402 aa), KNN16_RS11330 (WP_303897021.1, 392 aa), KNN16_RS11410 (WP_088570248.1, 388 aa), KNN16_RS11425 (WP_299284469.1, 388 aa), KNN16_RS13020 (WP_299282775.1, 385 aa)
  2 acetyl-CoA = acetoacetyl-CoA + CoA
- FadB, 3-hydroxyacyl-CoA dehydrogenase (COG1250; EC 1.1.1.35): KNN16_RS11200 (WP_303896988.1, 287 aa), KNN16_RS11335 (WP_303897022.1, 806 aa), KNN16_RS14155 (WP_303897744.1, 285 aa), KNN16_RS14160 (WP_303897745.1, 256 aa)
  a (3S)-3-hydroxyacyl-CoA + NAD(+) = a 3-oxoacyl-CoA + NADH + H(+)
- CaiD, Enoyl-CoA hydratase/carnithine racemase (COG1024; EC 4.2.1.17;EC 4.2.1.149): KNN16_RS01255 (WP_299286201.1, 251 aa), KNN16_RS04385 (WP_303899225.1, 284 aa), KNN16_RS04830 (WP_303899422.1, 272 aa), KNN16_RS09520 (WP_299287201.1, 257 aa), KNN16_RS11335 (WP_303897022.1, 806 aa), KNN16_RS14150 (WP_303897743.1, 260 aa)
  (1) a 4-saturated-(3S)-3-hydroxyacyl-CoA = a (3E)-enoyl-CoA + H2O. (2) a (3S)-3-hydroxyacyl-CoA = a (2E)-enoyl-CoA + H2O; (R)-carnitinyl-CoA = crotonobetainyl-CoA + H2O
- CaiA, Acyl-CoA dehydrogenase (COG1960; EC 1.3.99.-): KNN16_RS03880 (WP_303899021.1, 375 aa), KNN16_RS03885 (WP_303899023.1, 453 aa), KNN16_RS10695 (WP_303896847.1, 489 aa), KNN16_RS11195 (WP_299283986.1, 398 aa), KNN16_RS11365 (WP_299284430.1, 418 aa), KNN16_RS11370 (WP_303897032.1, 363 aa), KNN16_RS14195 (WP_303897752.1, 405 aa), KNN16_RS14545 (WP_299283739.1, 392 aa)
- AcpP, Acyl carrier protein (COG0236): KNN16_RS03675 (WP_088571244.1, 79 aa)
Not found in this genome: AccA (COG0825), AccB (COG0511), AccD (COG0777), FabA (COG0764)
